Organism: Streptomyces klenkii. Proteins placed by automatic annotation (unreviewed entries).

Sub-pathway: UDP from UMP (UMPK route)
Step 1 of 1: UMP kinase (EC 2.7.4.22). Genes: pyrH (D7231_06520, A0A3B0BW99)
  UMP + ATP = UDP + ADP [RHEA:24400]

Sub-pathway: CTP from UDP
Step 2 of 2: CTP synthase (glutamine hydrolyzing) (EC 6.3.4.2). Genes: pyrG (D7231_25725, A0A3B0AZ06)
  UTP + L-glutamine + ATP + H2O = CTP + L-glutamate + ADP + phosphate + 2 H(+) [RHEA:26426]
  L-glutamine + H2O = L-glutamate + NH4(+) [RHEA:15889]
  UTP + NH4(+) + ATP = CTP + ADP + phosphate + 2 H(+) [RHEA:16597]

Pathway: CTP biosynthesis via de novo pathway (pyrimidine metabolism) in Streptomyces klenkii.
